Lelliottia_amnigena_S34_bc34_testmultiplegenomes (TheMEMOLab/SalmonMicrobialGenomeAtlas_SMGA): Urea cycle
Organism: Lelliottia amnigena
7 reactions and 26 genes.

1. N-acetylglutamate synthase (ACGS), EC 2.3.1.1
   Acetyl-CoA + L-glutamate → N-acetyl-L-glutamate(2-) + CoA + H+  (cytosol)
   Genes: (Lelliottia_amnigena_S34_bc34__testmultiplegenomes.RAST.CDS.3614 or Lelliottia_amnigena_S34_bc34__testmultiplegenomes.RAST.CDS.3615) or (Lelliottia_amnigena_S34_bc34__testmultiplegenomes.RAST.CDS.1834 or Lelliottia_amnigena_S34_bc34__testmultiplegenomes.RAST.CDS.2819 or Lelliottia_amnigena_S34_bc34__testmultiplegenomes.RAST.CDS.1833 or Lelliottia_amnigena_S34_bc34__testmultiplegenomes.RAST.CDS.1595 or Lelliottia_amnigena_S34_bc34__testmultiplegenomes.RAST.CDS.3648 or Lelliottia_amnigena_S34_bc34__testmultiplegenomes.RAST.CDS.1587 or Lelliottia_amnigena_S34_bc34__testmultiplegenomes.RAST.CDS.4498 or Lelliottia_amnigena_S34_bc34__testmultiplegenomes.RAST.CDS.2833 or Lelliottia_amnigena_S34_bc34__testmultiplegenomes.RAST.CDS.1586)

2. Acetylornithine deacetylase, reversible (ACODAr)
   N(2)-acetyl-L-ornithine + H2O ⇌ Acetate + Ornithine  (cytosol)
   Genes: Lelliottia_amnigena_S34_bc34__testmultiplegenomes.RAST.CDS.4665 or Lelliottia_amnigena_S34_bc34__testmultiplegenomes.RAST.CDS.4664

3. ornithine carbamoyltransferase (OCBT), EC 2.1.3.3
   Carbamoyl phosphate + Ornithine ⇌ L-citrulline + H+ + phosphate  (cytosol)
   Genes: Lelliottia_amnigena_S34_bc34__testmultiplegenomes.RAST.CDS.5423 or Lelliottia_amnigena_S34_bc34__testmultiplegenomes.RAST.CDS.5419 or Lelliottia_amnigena_S34_bc34__testmultiplegenomes.RAST.CDS.5424

4. Ornithine Decarboxylase (ORNDC), EC 4.1.1.17
   H+ + Ornithine → CO2 + Putrescine  (cytosol)
   Genes: Lelliottia_amnigena_S34_bc34__testmultiplegenomes.RAST.CDS.278 or Lelliottia_amnigena_S34_bc34__testmultiplegenomes.RAST.CDS.277 or Lelliottia_amnigena_S34_bc34__testmultiplegenomes.RAST.CDS.3787 or Lelliottia_amnigena_S34_bc34__testmultiplegenomes.RAST.CDS.3786 or Lelliottia_amnigena_S34_bc34__testmultiplegenomes.RAST.CDS.279 or Lelliottia_amnigena_S34_bc34__testmultiplegenomes.RAST.CDS.3788

5. Spermidine Synthase (SPMS), EC 2.5.1.16
   S-Adenosylmethioninamine + Putrescine → 5-Methylthioadenosine + H+ + Spermidine  (cytosol)
   Genes: Lelliottia_amnigena_S34_bc34__testmultiplegenomes.RAST.CDS.5712 or Lelliottia_amnigena_S34_bc34__testmultiplegenomes.RAST.CDS.5711

6. N-acetyl-g-glutamyl-phosphate reductase (AGPR), EC 1.2.1.38
   2-acetamido-5-oxopentanoate + NADP+ + phosphate ⇌ N-acetyl-L-gamma-glutamyl phosphate(3-) + H+ + NADPH  (cytosol)
   Genes: Lelliottia_amnigena_S34_bc34__testmultiplegenomes.RAST.CDS.4662 or Lelliottia_amnigena_S34_bc34__testmultiplegenomes.RAST.CDS.4663

7. L-Glutamate 5-Semialdehyde Dehydratase (Spontaneous) (G5SADs)
   L-Glutamate 5-semialdehyde → 1-Pyrroline-5-carboxylate + H2O + H+  (cytosol)